UMP biosynthesis via de novo pathway in Maridesulfovibrio salexigens DSM 2638

Class: Pyrimidine metabolism. Proteins placed by automatic annotation (unreviewed entries).

Sub-pathway: (S)-dihydroorotate from bicarbonate
Step 1 of 3: carbamoyl-phosphate synthase (glutamine-hydrolyzing) (EC 6.3.5.5); carbamoyl-phosphate synthase (ammonia) (EC 6.3.4.16). Genes: carB (Desal_2171, C6BW26)
  hydrogencarbonate + L-glutamine + 2 ATP + H2O = carbamoyl phosphate + L-glutamate + 2 ADP + phosphate + 2 H(+) [RHEA:18633]
  hydrogencarbonate + NH4(+) + 2 ATP = carbamoyl phosphate + 2 ADP + phosphate + 2 H(+) [RHEA:18029]
Step 2 of 3: aspartate carbamoyltransferase (EC 2.1.3.2). Genes: pyrB (Desal_0017, C6BUV2)
  carbamoyl phosphate + L-aspartate = N-carbamoyl-L-aspartate + phosphate + H(+) [RHEA:20013]
Step 3 of 3: dihydroorotase (EC 3.5.2.3). Genes: pyrC (Desal_0016, C6BUV1), pyrC (Desal_2165, C6BW20)
  (S)-dihydroorotate + H2O = N-carbamoyl-L-aspartate + H(+) [RHEA:24296]
